# Phytohormone action > strigolactone > biosynthesis > carotenoid cleavage dioxygenase (CCD7)

Organism: Spirodela polyrhiza
Source: MapMan bin assignment (PLAZA 5.0)

Genes assigned to this bin (1):
- Spipo1G0083900

Identifier: 11.9.1.2
Parent bin: Phytohormone action > strigolactone > biosynthesis
